Organism: Malus domestica
Source: PlantRegMap
Method: promoter scan with the factor's binding motif, no further support

Genes with the motif in their promoter (1836):
MDP0000227665, MDP0000927279, MDP0000313133, MDP0000147238, MDP0000478756, MDP0000258604, MDP0000251581, MDP0000301639, MDP0000183558, MDP0000340653, MDP0000337138, MDP0000263468, MDP0000496027, MDP0000765219, MDP0000246572, MDP0000199603, MDP0000263654, MDP0000277584, MDP0000205688, MDP0000679173, MDP0000917573, MDP0000648845, MDP0000266474, MDP0000135482, MDP0000248957,
MDP0000276963, MDP0000544996, MDP0000279462, MDP0000293903, MDP0000319708, MDP0000307973, MDP0000729817, MDP0000309992, MDP0000289400, MDP0000717056, MDP0000382840, MDP0000267827, MDP0000494947, MDP0000178787, MDP0000259232, MDP0000310391, MDP0000221794, MDP0000274774, MDP0000713493, MDP0000631698, MDP0000281697, MDP0000128700, MDP0000127331, MDP0000239243, MDP0000256496,
MDP0000173375, MDP0000223076, MDP0000686419, MDP0000143458, MDP0000338497, MDP0000828073, MDP0000138762, MDP0000268045, MDP0000223823, MDP0000871011, MDP0000242583, MDP0000318977, MDP0000395148, MDP0000559225, MDP0000157609, MDP0000216605, MDP0000221150, MDP0000211851, MDP0000343280, MDP0000176374, MDP0000325411, MDP0000156477, MDP0000940068, MDP0000352639, MDP0000186860,
MDP0000266773, MDP0000239727, MDP0000264884, MDP0000236128, MDP0000510358, MDP0000321464, MDP0000129163, MDP0000241380, MDP0000768962, MDP0000180090, MDP0000306453, MDP0000136771, MDP0000160603, MDP0000399704, MDP0000223771, MDP0000121990, MDP0000387632, MDP0000227346, MDP0000252552, MDP0000320781, MDP0000215049, MDP0000220549, MDP0000341560, MDP0000774225, MDP0000684170,
MDP0000161230, MDP0000322637, MDP0000129387, MDP0000155725, MDP0000188628, MDP0000280653, MDP0000128359, MDP0000256949, MDP0000232910, MDP0000153068, MDP0000897836, MDP0000255821, MDP0000549006, MDP0000795821, MDP0000221973, MDP0000406399, MDP0000238515, MDP0000238147, MDP0000895344, MDP0000383313, MDP0000127240, MDP0000533609, MDP0000236352, MDP0000411943, MDP0000136685,
MDP0000584893, MDP0000280862, MDP0000251803, MDP0000232445, MDP0000266801, MDP0000290457, MDP0000659071, MDP0000155222, MDP0000827219, MDP0000823143, MDP0000597007, MDP0000348523, MDP0000580570, MDP0000867275, MDP0000285793, MDP0000317885, MDP0000863900, MDP0000178575, MDP0000139126, MDP0000265468, MDP0000245873, MDP0000778798, MDP0000201853, MDP0000319573, MDP0000860563,
MDP0000141463, MDP0000229755, MDP0000592514, MDP0000326249, MDP0000266144, MDP0000314443, MDP0000137944, MDP0000680997, MDP0000340236, MDP0000319266, MDP0000615956, MDP0000668689, MDP0000359607, MDP0000188199, MDP0000242876, MDP0000191119, MDP0000357915, MDP0000950390, MDP0000299983, MDP0000233037, MDP0000555175, MDP0000248778, MDP0000266286, MDP0000261000, MDP0000491137,
MDP0000136654, MDP0000405405, MDP0000208822, MDP0000136665, MDP0000269370, MDP0000178079, MDP0000354793, MDP0000311885, MDP0000148485, MDP0000299464, MDP0000267601, MDP0000142079, MDP0000206669, MDP0000209844, MDP0000358515, MDP0000359410, MDP0000885639, MDP0000507406, MDP0000878831, MDP0000197812, MDP0000325409, MDP0000126070, MDP0000120025, MDP0000263404, MDP0000320289,
MDP0000207096, MDP0000854250, MDP0000651685, MDP0000148314, MDP0000267350, MDP0000593675, MDP0000182510, MDP0000227067, MDP0000505439, MDP0000271694, MDP0000164574, MDP0000298868, MDP0000626162, MDP0000185838, MDP0000652676, MDP0000289861, MDP0000123923, MDP0000139278, MDP0000781028, MDP0000398165, MDP0000258974, MDP0000319107, MDP0000134805, MDP0000699270, MDP0000178426,
MDP0000668657, MDP0000317408, MDP0000226447, MDP0000153512, MDP0000290635, MDP0000300460, MDP0000462713, MDP0000519234, MDP0000152564, MDP0000231157, MDP0000207192, MDP0000176755, MDP0000169346, MDP0000357614, MDP0000323854, MDP0000477064, MDP0000807487, MDP0000858265, MDP0000149623, MDP0000873893, MDP0000623494, MDP0000382436, MDP0000299712, MDP0000287703, MDP0000276703,
MDP0000154944, MDP0000359032, MDP0000664773, MDP0000581831, MDP0000177055, MDP0000926393, MDP0000879357, MDP0000132671, MDP0000171033, MDP0000214528, MDP0000700389, MDP0000646811, MDP0000478719, MDP0000270038, MDP0000751498, MDP0000401351, MDP0000300116, MDP0000213024, MDP0000902338, MDP0000233923, MDP0000245676, MDP0000122273, MDP0000222450, MDP0000194332, MDP0000274127,
MDP0000252971, MDP0000889625, MDP0000259508, MDP0000462818, MDP0000740787, MDP0000274847, MDP0000293674, MDP0000765438, MDP0000129429, MDP0000139852, MDP0000222511, MDP0000679688, MDP0000278904, MDP0000273476, MDP0000120180, MDP0000122830, MDP0000281895, MDP0000224266, MDP0000243514, MDP0000314438, MDP0000261627, MDP0000194252, MDP0000297146, MDP0000641001, MDP0000182032,
MDP0000230429, MDP0000167195, MDP0000886876, MDP0000606400, MDP0000502284, MDP0000510539, MDP0000264686, MDP0000149541, MDP0000693678, MDP0000626072, MDP0000663501, MDP0000195576, MDP0000252195, MDP0000932413, MDP0000123832, MDP0000386415, MDP0000190889, MDP0000481097, MDP0000208152, MDP0000320808, MDP0000278105, MDP0000202363, MDP0000598443, MDP0000225698, MDP0000391115,
MDP0000255807, MDP0000155349, MDP0000308925, MDP0000420968, MDP0000540357, MDP0000149527, MDP0000545656, MDP0000532243, MDP0000464598, MDP0000542419, MDP0000177824, MDP0000162027, MDP0000912491, MDP0000182251, MDP0000822920, MDP0000121840, MDP0000741412, MDP0000259502, MDP0000208312, MDP0000281392, MDP0000172478, MDP0000866840, MDP0000575355, MDP0000521630, MDP0000283992,
MDP0000254529, MDP0000322755, MDP0000266531, MDP0000469230, MDP0000266661, MDP0000274035, MDP0000233588, MDP0000291910, MDP0000291489, MDP0000189610, MDP0000252421, MDP0000185641, MDP0000289691, MDP0000442105, MDP0000568139, MDP0000303666, MDP0000611302, MDP0000294110, MDP0000186590, MDP0000252761, MDP0000266556, MDP0000176383, MDP0000181940, MDP0000168308, MDP0000167840,
MDP0000836961, MDP0000853497, MDP0000275309, MDP0000155294, MDP0000241291, MDP0000245123, MDP0000319629, MDP0000324381, MDP0000164250, MDP0000208977, MDP0000236973, MDP0000214382, MDP0000208097, MDP0000716032, MDP0000119418, MDP0000165331, MDP0000903511, MDP0000876184, MDP0000270884, MDP0000171945, MDP0000243498, MDP0000286153, MDP0000830054, MDP0000331176, MDP0000251810,
MDP0000243614, MDP0000224347, MDP0000199009, MDP0000164478, MDP0000736385, MDP0000055078, MDP0000156134, MDP0000128300, MDP0000853832, MDP0000246923, MDP0000134002, MDP0000258391, MDP0000158447, MDP0000926385, MDP0000588582, MDP0000448302, MDP0000298729, MDP0000280911, MDP0000137993, MDP0000268423, MDP0000152734, MDP0000229895, MDP0000498229, MDP0000220668, MDP0000226063,
MDP0000911918, MDP0000388769, MDP0000759850, MDP0000303453, MDP0000350816, MDP0000347726, MDP0000888328, MDP0000272881, MDP0000277513, MDP0000294440, MDP0000212002, MDP0000264258, MDP0000345713, MDP0000307133, MDP0000141880, MDP0000774366, MDP0000127929, MDP0000547163, MDP0000196257, MDP0000882895, MDP0000518257, MDP0000434336, MDP0000149352, MDP0000130342, MDP0000304346,
MDP0000241771, MDP0000283032, MDP0000312163, MDP0000261323, MDP0000536661, MDP0000170855, MDP0000271322, MDP0000263429, MDP0000242219, MDP0000193894, MDP0000230913, MDP0000235119, MDP0000139297, MDP0000188175, MDP0000937142, MDP0000890776, MDP0000835943, MDP0000186016, MDP0000207134, MDP0000156658, MDP0000623220, MDP0000261398, MDP0000308403, MDP0000181621, MDP0000295361,
MDP0000652524, MDP0000475839, MDP0000256423, MDP0000186552, MDP0000206769, MDP0000172879, MDP0000900893, MDP0000285352, MDP0000188477, MDP0000155901, MDP0000158895, MDP0000197449, MDP0000179460, MDP0000325746, MDP0000139910, MDP0000813805, MDP0000330630, MDP0000226838, MDP0000294444, MDP0000263703, MDP0000203756, MDP0000353838, MDP0000279568, MDP0000138594, MDP0000292266,
MDP0000222437, MDP0000216553, MDP0000254335, MDP0000168556, MDP0000234014, MDP0000248942, MDP0000220503, MDP0000484891, MDP0000388075, MDP0000417929, MDP0000174161, MDP0000267538, MDP0000300058, MDP0000130255, MDP0000119750, MDP0000326957, MDP0000691789, MDP0000138452, MDP0000244576, MDP0000247193, MDP0000273345, MDP0000262340, MDP0000307776, MDP0000260377, MDP0000173816,
MDP0000215583, MDP0000176889, MDP0000889141, MDP0000323049, MDP0000553959, MDP0000194902, MDP0000442914, MDP0000566066, MDP0000168968, MDP0000231207, MDP0000941354, MDP0000258063, MDP0000291737, MDP0000148024, MDP0000427172, MDP0000262518, MDP0000049514, MDP0000154206, MDP0000171231, MDP0000319733, MDP0000126820, MDP0000765280, MDP0000175834, MDP0000121023, MDP0000441764,
MDP0000295276, MDP0000292881, MDP0000258904, MDP0000160065, MDP0000285083, MDP0000254491, MDP0000349868, MDP0000210216, MDP0000197003, MDP0000151293, MDP0000617779, MDP0000545221, MDP0000167730, MDP0000441695, MDP0000231452, MDP0000572242, MDP0000283919, MDP0000649644, MDP0000279102, MDP0000322473, MDP0000716501, MDP0000302222, MDP0000219220, MDP0000853845, MDP0000164042,
MDP0000870497, MDP0000623346, MDP0000930530, MDP0000237597, MDP0000160029, MDP0000305338, MDP0000250869, MDP0000656152, MDP0000156569, MDP0000243194, MDP0000178406, MDP0000233241, MDP0000152677, MDP0000254848, MDP0000320612, MDP0000263589, MDP0000135594, MDP0000149205, MDP0000166936, MDP0000255229, MDP0000480994, MDP0000264843, MDP0000245204, MDP0000158980, MDP0000250828,
MDP0000559973, MDP0000356560, MDP0000480378, MDP0000356539, MDP0000278293, MDP0000228329, MDP0000265007, MDP0000902506, MDP0000257808, MDP0000291142, MDP0000312979, MDP0000164542, MDP0000302995, MDP0000124023, MDP0000284187, MDP0000361644, MDP0000372160, MDP0000622972, MDP0000244495, MDP0000206711, MDP0000872094, MDP0000725969, MDP0000332986, MDP0000120460, MDP0000553278,
MDP0000277215, MDP0000266914, MDP0000609542, MDP0000131065, MDP0000376952, MDP0000606021, MDP0000824136, MDP0000552080, MDP0000923670, MDP0000350055, MDP0000835812, MDP0000202050, MDP0000292892, MDP0000692823, MDP0000773481, MDP0000706981, MDP0000262609, MDP0000334585, MDP0000355169, MDP0000534076, MDP0000317470, MDP0000552890, MDP0000893341, MDP0000255503, MDP0000273495,
MDP0000153973, MDP0000938922, MDP0000145217, MDP0000249412, MDP0000303960, MDP0000313956, MDP0000565846, MDP0000534723, MDP0000175680, MDP0000449311, MDP0000729076, MDP0000856185, MDP0000753547, MDP0000363904, MDP0000647267, MDP0000260709, MDP0000232344, MDP0000233104, MDP0000130920, MDP0000355247, MDP0000162834, MDP0000679622, MDP0000585303, MDP0000221871, MDP0000309999,
MDP0000787168, MDP0000340112, MDP0000310811, MDP0000742177, MDP0000268316, MDP0000164738, MDP0000619284, MDP0000617956, MDP0000120425, MDP0000233098, MDP0000162038, MDP0000256503, MDP0000203907, MDP0000815435, MDP0000316653, MDP0000781698, MDP0000689484, MDP0000244595, MDP0000405668, MDP0000215831, MDP0000220273, MDP0000251551, MDP0000895343, MDP0000217290, MDP0000412552,
MDP0000225397, MDP0000311052, MDP0000839828, MDP0000290600, MDP0000238910, MDP0000253936, MDP0000253486, MDP0000248673, MDP0000453114, MDP0000715465, MDP0000207354, MDP0000188003, MDP0000317575, MDP0000379015, MDP0000124990, MDP0000941515, MDP0000575076, MDP0000400031, MDP0000272942, MDP0000819596, MDP0000618088, MDP0000323050, MDP0000348118, MDP0000886612, MDP0000240415,
MDP0000215367, MDP0000648621, MDP0000304937, MDP0000274260, MDP0000211439, MDP0000257355, MDP0000226125, MDP0000179170, MDP0000267787, MDP0000304941, MDP0000464633, MDP0000823171, MDP0000567003, MDP0000172837, MDP0000716102, MDP0000491898, MDP0000219089, MDP0000214838, MDP0000264835, MDP0000162563, MDP0000165262, MDP0000193975, MDP0000237580, MDP0000224022, MDP0000427251,
MDP0000542989, MDP0000392495, MDP0000323088, MDP0000238556, MDP0000923036, MDP0000138552, MDP0000300795, MDP0000263016, MDP0000219736, MDP0000915255, MDP0000248299, MDP0000349578, MDP0000152497, MDP0000543544, MDP0000247307, MDP0000338511, MDP0000188796, MDP0000169936, MDP0000179026, MDP0000191727, MDP0000187489, MDP0000809965, MDP0000400319, MDP0000255239, MDP0000289110,
MDP0000473467, MDP0000915947, MDP0000206144, MDP0000290099, MDP0000217633, MDP0000286571, MDP0000178692, MDP0000141727, MDP0000207160, MDP0000400114, MDP0000234408, MDP0000809276, MDP0000315378, MDP0000295857, MDP0000150528, MDP0000424398, MDP0000229861, MDP0000239530, MDP0000360264, MDP0000209432, MDP0000354172, MDP0000255931, MDP0000228733, MDP0000357399, MDP0000302718,
MDP0000261732, MDP0000673701, MDP0000202333, MDP0000313884, MDP0000721855, MDP0000206954, MDP0000185925, MDP0000318254, MDP0000149730, MDP0000241967, MDP0000259294, MDP0000357005, MDP0000216070, MDP0000168626, MDP0000309040, MDP0000256575, MDP0000296346, MDP0000156354, MDP0000215790, MDP0000136691, MDP0000290660, MDP0000189331, MDP0000184424, MDP0000290747, MDP0000437572,
MDP0000273830, MDP0000182082, MDP0000606526, MDP0000333250, MDP0000322576, MDP0000418263, MDP0000280749, MDP0000276303, MDP0000187318, MDP0000297328, MDP0000815644, MDP0000119431, MDP0000895339, MDP0000311297, MDP0000260940, MDP0000241891, MDP0000155685, MDP0000248968, MDP0000311990, MDP0000274062, MDP0000363319, MDP0000421572, MDP0000216289, MDP0000369386, MDP0000179859,
MDP0000638153, MDP0000238965, MDP0000277883, MDP0000229440, MDP0000205540, MDP0000256171, MDP0000521940, MDP0000293560, MDP0000353227, MDP0000159957, MDP0000182514, MDP0000613377, MDP0000299209, MDP0000368178, MDP0000291733, MDP0000316328, MDP0000303317, MDP0000164891, MDP0000165830, MDP0000205035, MDP0000334065, MDP0000533216, MDP0000186872, MDP0000135234, MDP0000304127,
MDP0000217952, MDP0000936269, MDP0000276435, MDP0000797531, MDP0000353180, MDP0000230688, MDP0000201988, MDP0000246354, MDP0000620990, MDP0000122382, MDP0000255900, MDP0000239067, MDP0000725984, MDP0000134441, MDP0000577111, MDP0000274123, MDP0000125205, MDP0000779747, MDP0000209641, MDP0000322567, MDP0000743449, MDP0000266000, MDP0000744407, MDP0000314543, MDP0000155250,
MDP0000142862, MDP0000352702, MDP0000361657, MDP0000119860, MDP0000122917, MDP0000388090, MDP0000345918, MDP0000924756, MDP0000194077, MDP0000127549, MDP0000131213, MDP0000922385, MDP0000195620, MDP0000234284, MDP0000334586, MDP0000319263, MDP0000232195, MDP0000951881, MDP0000264528, MDP0000280468, MDP0000290090, MDP0000215663, MDP0000251498, MDP0000195764, MDP0000322427,
MDP0000753946, MDP0000691913, MDP0000322409, MDP0000122651, MDP0000137627, MDP0000225163, MDP0000039653, MDP0000351070, MDP0000260055, MDP0000274063, MDP0000130341, MDP0000315078, MDP0000235213, MDP0000198048, MDP0000251923, MDP0000139330, MDP0000268250, MDP0000223371, MDP0000236723, MDP0000319456, MDP0000163752, MDP0000311359, MDP0000355495, MDP0000279446, MDP0000190891,
MDP0000375813, MDP0000281162, MDP0000190489, MDP0000252036, MDP0000224068, MDP0000631221, MDP0000493268, MDP0000301914, MDP0000187917, MDP0000159280, MDP0000772278, MDP0000264403, MDP0000226045, MDP0000256086, MDP0000132451, MDP0000888043, MDP0000295794, MDP0000601491, MDP0000158963, MDP0000613004, MDP0000133758, MDP0000209022, MDP0000304270, MDP0000686666, MDP0000225491,
MDP0000233546, MDP0000128635, MDP0000151190, MDP0000122465, MDP0000804698, MDP0000369148, MDP0000142022, MDP0000275507, MDP0000184760, MDP0000218467, MDP0000309310, MDP0000775188, MDP0000479140, MDP0000904537, MDP0000461154, MDP0000256650, MDP0000135877, MDP0000208975, MDP0000522369, MDP0000721019, MDP0000241749, MDP0000221957, MDP0000259388, MDP0000716081, MDP0000272677,
MDP0000195461, MDP0000717027, MDP0000125237, MDP0000124220, MDP0000134095, MDP0000648218, MDP0000620422, MDP0000169635, MDP0000304874, MDP0000316685, MDP0000156869, MDP0000132899, MDP0000252393, MDP0000285019, MDP0000123462, MDP0000951961, MDP0000880314, MDP0000879781, MDP0000283399, MDP0000134106, MDP0000737324, MDP0000312716, MDP0000241183, MDP0000175484, MDP0000295739,
MDP0000680595, MDP0000755899, MDP0000120285, MDP0000134300, MDP0000134429, MDP0000402214, MDP0000134505, MDP0000291659, MDP0000223107, MDP0000327892, MDP0000230533, MDP0000128821, MDP0000596999, MDP0000838737, MDP0000864626, MDP0000250960, MDP0000256886, MDP0000199645, MDP0000260646, MDP0000237097, MDP0000581473, MDP0000240567, MDP0000194900, MDP0000251494, MDP0000566448,
MDP0000225016, MDP0000234621, MDP0000227888, MDP0000405181, MDP0000207754, MDP0000178440, MDP0000226848, MDP0000370090, MDP0000172049, MDP0000179778, MDP0000240744, MDP0000180566, MDP0000418298, MDP0000161123, MDP0000175794, MDP0000205662, MDP0000122571, MDP0000178667, MDP0000213729, MDP0000144532, MDP0000155265, MDP0000176484, MDP0000464562, MDP0000318276, MDP0000162520,
MDP0000224857, MDP0000238300, MDP0000149486, MDP0000726516, MDP0000305384, MDP0000202656, MDP0000143717, MDP0000147846, MDP0000909996, MDP0000260512, MDP0000177330, MDP0000790263, MDP0000153230, MDP0000120484, MDP0000868556, MDP0000241847, MDP0000910523, MDP0000688712, MDP0000716259, MDP0000159741, MDP0000734422, MDP0000139075, MDP0000119565, MDP0000366256, MDP0000334191,
MDP0000550906, MDP0000862491, MDP0000699611, MDP0000358166, MDP0000262784, MDP0000318389, MDP0000119672, MDP0000351918, MDP0000121410, MDP0000266305, MDP0000391578, MDP0000216227, MDP0000202153, MDP0000185981, MDP0000523534, MDP0000333901, MDP0000305874, MDP0000612130, MDP0000177147, MDP0000244163, MDP0000515652, MDP0000198407, MDP0000222170, MDP0000700458, MDP0000491120,
MDP0000193929, MDP0000129221, MDP0000155303, MDP0000121615, MDP0000333313, MDP0000307056, MDP0000227461, MDP0000190498, MDP0000288291, MDP0000206000, MDP0000684912, MDP0000141390, MDP0000154064, MDP0000388289, MDP0000760470, MDP0000289097, MDP0000675875, MDP0000920434, MDP0000137366, MDP0000847023, MDP0000936042, MDP0000288378, MDP0000297438, MDP0000276506, MDP0000227277,
MDP0000395055, MDP0000141260, MDP0000220633, MDP0000307854, MDP0000209190, MDP0000416380, MDP0000335149, MDP0000311776, MDP0000457389, MDP0000721561, MDP0000318715, MDP0000649175, MDP0000666570, MDP0000310737, MDP0000627608, MDP0000203275, MDP0000135530, MDP0000320119, MDP0000776953, MDP0000238240, MDP0000276836, MDP0000523939, MDP0000666604, MDP0000682317, MDP0000186067,
MDP0000874828, MDP0000169201, MDP0000312449, MDP0000187088, MDP0000924974, MDP0000303198, MDP0000925194, MDP0000184420, MDP0000119559, MDP0000272838, MDP0000344130, MDP0000279463, MDP0000638242, MDP0000685186, MDP0000314358, MDP0000665604, MDP0000874742, MDP0000605426, MDP0000305711, MDP0000171535, MDP0000416021, MDP0000279956, MDP0000774395, MDP0000209598, MDP0000319156,
MDP0000290662, MDP0000127923, MDP0000229348, MDP0000314547, MDP0000176966, MDP0000784851, MDP0000147049, MDP0000665272, MDP0000474724, MDP0000354785, MDP0000172827, MDP0000233376, MDP0000217009, MDP0000472974, MDP0000266021, MDP0000838294, MDP0000259323, MDP0000414223, MDP0000420150, MDP0000944290, MDP0000675905, MDP0000261679, MDP0000187655, MDP0000407572, MDP0000851390,
MDP0000145993, MDP0000342041, MDP0000344076, MDP0000212222, MDP0000291591, MDP0000140550, MDP0000285414, MDP0000124742, MDP0000274766, MDP0000253127, MDP0000176431, MDP0000297926, MDP0000264604, MDP0000152152, MDP0000201744, MDP0000281804, MDP0000157113, MDP0000162456, MDP0000306342, MDP0000320696, MDP0000320584, MDP0000165221, MDP0000194490, MDP0000233540, MDP0000268112,
MDP0000668782, MDP0000294740, MDP0000225179, MDP0000262687, MDP0000559385, MDP0000202889, MDP0000242612, MDP0000221335, MDP0000127521, MDP0000182613, MDP0000254592, MDP0000779896, MDP0000508991, MDP0000228898, MDP0000555985, MDP0000871237, MDP0000312638, MDP0000262848, MDP0000336433, MDP0000310003, MDP0000925092, MDP0000138651, MDP0000122913, MDP0000248082, MDP0000392374,
MDP0000185841, MDP0000166057, MDP0000184887, MDP0000216167, MDP0000252025, MDP0000134023, MDP0000456083, MDP0000631197, MDP0000212834, MDP0000564013, MDP0000626382, MDP0000270418, MDP0000231656, MDP0000630472, MDP0000257382, MDP0000134397, MDP0000299546, MDP0000141494, MDP0000319976, MDP0000873376, MDP0000149078, MDP0000320443, MDP0000195257, MDP0000336695, MDP0000231960,
MDP0000292954, MDP0000681201, MDP0000311349, MDP0000286700, MDP0000263761, MDP0000193574, MDP0000295093, MDP0000149769, MDP0000627820, MDP0000230668, MDP0000931380, MDP0000289294, MDP0000147635, MDP0000282600, MDP0000312397, MDP0000273124, MDP0000215414, MDP0000286077, MDP0000175988, MDP0000543856, MDP0000144957, MDP0000233921, MDP0000207253, MDP0000125950, MDP0000288619,
MDP0000237591, MDP0000442504, MDP0000578458, MDP0000237120, MDP0000875783, MDP0000706473, MDP0000304403, MDP0000908370, MDP0000293580, MDP0000265989, MDP0000191009, MDP0000482861, MDP0000175965, MDP0000219273, MDP0000168177, MDP0000766072, MDP0000188392, MDP0000793014, MDP0000170841, MDP0000231697, MDP0000183299, MDP0000454217, MDP0000095192, MDP0000303401, MDP0000808264,
MDP0000446835, MDP0000901798, MDP0000295541, MDP0000728006, MDP0000436064, MDP0000143092, MDP0000155416, MDP0000164732, MDP0000250688, MDP0000304250, MDP0000293898, MDP0000302753, MDP0000220741, MDP0000398365, MDP0000795736, MDP0000451038, MDP0000541877, MDP0000090045, MDP0000756353, MDP0000683044, MDP0000123665, MDP0000240832, MDP0000143709, MDP0000659511, MDP0000444794,
MDP0000704686, MDP0000700103, MDP0000305371, MDP0000123347, MDP0000271666, MDP0000266515, MDP0000629985, MDP0000330776, MDP0000690396, MDP0000154138, MDP0000215219, MDP0000211971, MDP0000491872, MDP0000921515, MDP0000815292, MDP0000256569, MDP0000148686, MDP0000122540, MDP0000157297, MDP0000137411, MDP0000225609, MDP0000156103, MDP0000705958, MDP0000463780, MDP0000175621,
MDP0000274477, MDP0000158995, MDP0000229370, MDP0000231304, MDP0000267184, MDP0000176820, MDP0000701272, MDP0000900422, MDP0000129004, MDP0000708692, MDP0000134273, MDP0000590023, MDP0000244988, MDP0000147248, MDP0000212216, MDP0000779202, MDP0000670637, MDP0000233724, MDP0000244793, MDP0000707034, MDP0000933163, MDP0000245102, MDP0000313435, MDP0000181802, MDP0000742228,
MDP0000125282, MDP0000891106, MDP0000307798, MDP0000137991, MDP0000144714, MDP0000322073, MDP0000126770, MDP0000602841, MDP0000420838, MDP0000873733, MDP0000555342, MDP0000289018, MDP0000243527, MDP0000497083, MDP0000174843, MDP0000150429, MDP0000121607, MDP0000341862, MDP0000129193, MDP0000316665, MDP0000675452, MDP0000561057, MDP0000369580, MDP0000197136, MDP0000356529,
MDP0000319574, MDP0000265930, MDP0000152619, MDP0000270149, MDP0000509190, MDP0000494400, MDP0000254936, MDP0000249348, MDP0000291147, MDP0000240039, MDP0000320123, MDP0000829768, MDP0000277280, MDP0000683905, MDP0000173931, MDP0000232532, MDP0000321147, MDP0000843691, MDP0000221735, MDP0000167955, MDP0000649664, MDP0000232774, MDP0000839035, MDP0000712183, MDP0000359079,
MDP0000188633, MDP0000157869, MDP0000466424, MDP0000623089, MDP0000814329, MDP0000646125, MDP0000285008, MDP0000176743, MDP0000175196, MDP0000874056, MDP0000155715, MDP0000297225, MDP0000310992, MDP0000233961, MDP0000218313, MDP0000139392, MDP0000389969, MDP0000118814, MDP0000227547, MDP0000093883, MDP0000279713, MDP0000460930, MDP0000195595, MDP0000206615, MDP0000279988,
MDP0000538995, MDP0000326412, MDP0000235613, MDP0000186447, MDP0000358881, MDP0000124927, MDP0000222176, MDP0000149841, MDP0000264722, MDP0000319195, MDP0000512808, MDP0000260531, MDP0000245153, MDP0000173052, MDP0000147700, MDP0000278395, MDP0000904235, MDP0000516696, MDP0000296799, MDP0000274958, MDP0000307912, MDP0000221463, MDP0000850802, MDP0000319367, MDP0000738379,
MDP0000358864, MDP0000145423, MDP0000152547, MDP0000394158, MDP0000153012, MDP0000293946, MDP0000935832, MDP0000324259, MDP0000282409, MDP0000703621, MDP0000599805, MDP0000250256, MDP0000150156, MDP0000174076, MDP0000248109, MDP0000273688, MDP0000303750, MDP0000189664, MDP0000581920, MDP0000119406, MDP0000140994, MDP0000121822, MDP0000247006, MDP0000842413, MDP0000169603,
MDP0000399642, MDP0000126269, MDP0000225392, MDP0000317420, MDP0000281296, MDP0000295195, MDP0000723923, MDP0000181535, MDP0000506465, MDP0000451182, MDP0000158821, MDP0000293122, MDP0000285802, MDP0000155746, MDP0000533624, MDP0000920126, MDP0000255796, MDP0000131496, MDP0000237209, MDP0000292645, MDP0000830662, MDP0000121804, MDP0000858266, MDP0000939376, MDP0000138581,
MDP0000174801, MDP0000318900, MDP0000597525, MDP0000253588, MDP0000271924, MDP0000530609, MDP0000127640, MDP0000603006, MDP0000191304, MDP0000536962, MDP0000691963, MDP0000649912, MDP0000126455, MDP0000440829, MDP0000352616, MDP0000537289, MDP0000260865, MDP0000159239, MDP0000263230, MDP0000318530, MDP0000261492, MDP0000812621, MDP0000255407, MDP0000251812, MDP0000266215,
MDP0000220160, MDP0000197281, MDP0000300315, MDP0000126298, MDP0000592944, MDP0000244424, MDP0000948404, MDP0000643021, MDP0000347147, MDP0000261805, MDP0000261749, MDP0000252423, MDP0000209261, MDP0000494401, MDP0000283321, MDP0000697723, MDP0000386705, MDP0000153869, MDP0000677637, MDP0000823593, MDP0000300911, MDP0000172885, MDP0000129547, MDP0000856139, MDP0000130520,
MDP0000266314, MDP0000178042, MDP0000659288, MDP0000150270, MDP0000182948, MDP0000302680, MDP0000668828, MDP0000413200, MDP0000195677, MDP0000480608, MDP0000315935, MDP0000534906, MDP0000214920, MDP0000800299, MDP0000301159, MDP0000225964, MDP0000910069, MDP0000886675, MDP0000288921, MDP0000271553, MDP0000123667, MDP0000465035, MDP0000499733, MDP0000271818, MDP0000284035,
MDP0000293578, MDP0000292007, MDP0000590966, MDP0000448457, MDP0000276576, MDP0000273029, MDP0000338338, MDP0000481805, MDP0000359713, MDP0000240771, MDP0000296576, MDP0000297073, MDP0000591990, MDP0000243164, MDP0000136140, MDP0000269352, MDP0000272485, MDP0000299181, MDP0000473844, MDP0000622728, MDP0000155774, MDP0000216612, MDP0000255481, MDP0000155389, MDP0000194107,
MDP0000547266, MDP0000282113, MDP0000852271, MDP0000375181, MDP0000292855, MDP0000249550, MDP0000214215, MDP0000131913, MDP0000182450, MDP0000782892, MDP0000186666, MDP0000216726, MDP0000151393, MDP0000165602, MDP0000232948, MDP0000187580, MDP0000228755, MDP0000197773, MDP0000864002, MDP0000196554, MDP0000200243, MDP0000210939, MDP0000212682, MDP0000239393, MDP0000264827,
MDP0000636504, MDP0000264244, MDP0000812329, MDP0000251164, MDP0000202669, MDP0000188700, MDP0000131723, MDP0000610902, MDP0000129361, MDP0000436988, MDP0000944669, MDP0000545259, MDP0000268541, MDP0000143085, MDP0000266964, MDP0000203294, MDP0000397284, MDP0000368468, MDP0000356798, MDP0000132291, MDP0000177710, MDP0000177505, MDP0000179381, MDP0000124873, MDP0000240383,
MDP0000783444, MDP0000224754, MDP0000320298, MDP0000885638, MDP0000128697, MDP0000346394, MDP0000363287, MDP0000192617, MDP0000319660, MDP0000399016, MDP0000823144, MDP0000786101, MDP0000293788, MDP0000537302, MDP0000927575, MDP0000177244, MDP0000175861, MDP0000525715, MDP0000296553, MDP0000360720, MDP0000149008, MDP0000319929, MDP0000190839, MDP0000163242, MDP0000299826,
MDP0000166028, MDP0000580653, MDP0000212948, MDP0000321537, MDP0000268969, MDP0000240418, MDP0000321713, MDP0000195151, MDP0000232797, MDP0000295965, MDP0000277694, MDP0000222291, MDP0000124829, MDP0000185916, MDP0000187139, MDP0000118897, MDP0000161501, MDP0000313787, MDP0000139739, MDP0000413951, MDP0000830772, MDP0000239235, MDP0000275798, MDP0000140864, MDP0000203666,
MDP0000157957, MDP0000322264, MDP0000164559, MDP0000175052, MDP0000410777, MDP0000672814, MDP0000244469, MDP0000394411, MDP0000898513, MDP0000878830, MDP0000255104, MDP0000297834, MDP0000295189, MDP0000154753, MDP0000347001, MDP0000125300, MDP0000239503, MDP0000301853, MDP0000290180, MDP0000249740, MDP0000191794, MDP0000720031, MDP0000301828, MDP0000933387, MDP0000354168,
MDP0000260659, MDP0000250980, MDP0000282490, MDP0000155181, MDP0000269215, MDP0000203894, MDP0000293002, MDP0000190501, MDP0000280947, MDP0000176476, MDP0000261353, MDP0000149007, MDP0000396622, MDP0000328534, MDP0000133524, MDP0000922552, MDP0000310976, MDP0000370184, MDP0000627305, MDP0000276272, MDP0000804580, MDP0000364491, MDP0000664781, MDP0000199621, MDP0000265696,
MDP0000793160, MDP0000718544, MDP0000419574, MDP0000230104, MDP0000155374, MDP0000794193, MDP0000672088, MDP0000665380, MDP0000165998, MDP0000709342, MDP0000256038

Regulon: MDP0000157506 targets
